Organism: Populus trichocarpa
Source: MapMan bin assignment (PLAZA 5.0)

Genes assigned to this bin (3):
- LOC18108346 (protein NETWORKED 4A)
- LOC7465183 (protein NETWORKED 4B)
- LOC7498116 (protein NETWORKED 4B)

MapMan bin: Cytoskeleton organisation > microfilament network > actin-membrane compartment interaction > NET-type actin-membrane nexus protein families > actin-binding protein (NET4)
Identifier: 20.2.5.1.4
Parent bin: Cytoskeleton organisation > microfilament network > actin-membrane compartment interaction > NET-type actin-membrane nexus protein families
